# Base excision repair - Chlorobium phaeovibrioides
KEGG pathway pvi03410
Organism: Chlorobium phaeovibrioides (Prokaryotes > Bacteria > Chlorobiota > Chlorobium)
Derived from the reference map by orthology, which does not show that the pathway is active here.
Class: Genetic Information Processing > Replication and repair

Base excision repair (BER) is the predominant DNA damage repair pathway for the processing of small base lesions, derived from oxidation and alkylation damages. BER is normally defined as DNA repair initiated by lesion-specific DNA glycosylases and completed by either of the two sub-pathways: short-patch BER where only one nucleotide is replaced and long-patch BER where 2-13 nucleotides are replaced. Each sub-pathway of BER relies on the formation of protein complexes that assemble at the site of the DNA lesion and facilitate repair in a coordinated fashion. This process of complex formation appears to provide an increase in specificity and efficiency to the BER pathway, thereby facilitating the maintenance of genome integrity by preventing the accumulation of highly toxic repair intermediates.

Genes
Cvib_0854: 8-oxoguanine DNA glycosylase domain protein [K03660; EC 3.2.2.-, 4.2.99.18]
Cvib_1466: DNA-(apurinic or apyrimidinic site) lyase [K10773; EC 3.2.2.-, 4.2.99.18]
Cvib_0931: HhH-GPD family protein [K03575; EC 3.2.2.31]
Cvib_0387: DNA-3-methyladenine glycosylase [K03652; EC 3.2.2.21]
Cvib_0105: DNA ligase, NAD-dependent [K10754]
Cvib_1569: phage SPO1 DNA polymerase-related protein [K21929; EC 3.2.2.27]
Cvib_0479: Endonuclease IV [K01151; EC 3.1.21.2]
Cvib_1434: DNA polymerase I [K02335; EC 2.7.7.7]
Cvib_0510: exonuclease RecJ [K07462; EC 3.1.-.-]
Cvib_1483: DNA ligase, NAD-dependent [K01972; EC 6.5.1.2]
